Organism: Saccharomonospora xinjiangensis XJ-54. Proteins placed by automatic annotation (unreviewed entries).

Sub-pathway: 1-deoxy-D-xylulose 5-phosphate from D-glyceraldehyde 3-phosphate and pyruvate
Step 1 of 1: 1-deoxy-D-xylulose-5-phosphate synthase (EC 2.2.1.7). Genes: dxs (SacxiDRAFT_3771, I0V761)
  D-glyceraldehyde 3-phosphate + pyruvate + H(+) = 1-deoxy-D-xylulose 5-phosphate + CO2 [RHEA:12605]

Pathway: 1-deoxy-D-xylulose 5-phosphate biosynthesis (metabolic intermediate biosynthesis) in Saccharomonospora xinjiangensis XJ-54.
